# alpha-Linolenic acid metabolism - Candidatus Pantoea soli
KEGG pathway pdis00592
Organism: Candidatus Pantoea soli (Prokaryotes > Bacteria > Enterobacteria > Pantoea)
Genes are placed on KEGG's reference pathway by orthology. The organism may not use every step.
Class: Metabolism > Lipid metabolism

Reactions:
* 3-Oxo-OPC8-CoA => OPC6-CoA. OPC6-CoA + Acetyl-CoA <=> CoA + 3-Oxo-OPC8-CoA (R07891, EC 2.3.1.16). Catalysed by acetyl-CoA acyltransferase: fadA (D8B20_00865), fadI (D8B20_11985).
* 3-Oxo-OPC6-CoA => OPC4-CoA. OPC4-CoA + Acetyl-CoA <=> CoA + 3-Oxo-OPC6-CoA (R07895, EC 2.3.1.16). Catalysed by acetyl-CoA acyltransferase: fadA, fadI.
* 3-Oxo-OPC4-CoA => (+)-7-Isojasmonic acid CoA. (+)-7-Isojasmonic acid CoA + Acetyl-CoA <=> CoA + 3-Oxo-OPC4-CoA (R07899, EC 2.3.1.16). Catalysed by acetyl-CoA acyltransferase: fadA, fadI.

Other genes on the map:
* D8B20_00740: phospholipase
